# Predicted complex ABCA8-AKNAD1-BPIFA2-C10orf53 and others
Organism: Homo sapiens
Complex Portal accession: CPX-17694

Components:
- ABCA8 (ABC-type organic anion transporter ABCA8, UniProt O94911)
- CST4 (Cystatin-S, UniProt P01036)
- CST1 (Cystatin-SN, UniProt P01037)
- UniProt P04745
- CRH (Corticotropin-releasing hormone, UniProt P06850)
- CST2 (Cystatin-SA, UniProt P09228)
- CA6 (Carbonic anhydrase 6, UniProt P23280)
- CST5 (Cystatin-D, UniProt P28325)
- PLEKHG6 (Pleckstrin homology domain-containing family G member 6, UniProt Q3KR16)
- AKNAD1 (Protein AKNAD1, UniProt Q5T1N1)
- C10orf53 (UPF0728 protein C10orf53, UniProt Q8N6V4)
- RNF141 (RING finger protein 141, UniProt Q8WVD5)
- CRYGN (Gamma-crystallin N, UniProt Q8WXF5)
- BPIFA2 (BPI fold-containing family A member 2, UniProt Q96DR5)

hu.MAP: huMAP3_10956.1
Evidence: machine learning method evidence used in automatic assertion (ECO:0008004)